Glyoxylate and dicarboxylate metabolism - Cryobacterium sp. LW097
KEGG pathway cry00630
Organism: Cryobacterium sp. LW097 (Prokaryotes > Bacteria > Actinomycetota > Cryobacterium)
Projected from a reference pathway through KEGG orthologs, so not all of it need apply to this organism.
Class: Metabolism > Carbohydrate metabolism

## Glyoxylate cycle (module M00012, complete in this genome)
1) Acetyl-CoA + Oxaloacetate <=> Citrate. Citrate + CoA <=> Acetyl-CoA + H2O + Oxaloacetate (R00351, EC 2.3.3.1, 2.3.3.5). Catalysed by citrate synthase: B7495_05105; 2-methylcitrate synthase: B7495_03550.
2) Citrate <=> cis-Aconitate. Citrate <=> cis-Aconitate + H2O (R01325, EC 4.2.1.3). Catalysed by aconitate hydratase A / 2-methylisocitrate dehydratase: acnA (B7495_09430).
3) cis-Aconitate <=> Isocitrate. Isocitrate <=> cis-Aconitate + H2O (R01900, EC 4.2.1.3). Catalysed by aconitate hydratase A / 2-methylisocitrate dehydratase: acnA.
4) Isocitrate => Glyoxylate. Isocitrate <=> Succinate + Glyoxylate (R00479, EC 4.1.3.1). Catalysed by isocitrate/methylisocitrate lyase: B7495_01490.
5) Acetyl-CoA + Glyoxylate => (S)-Malate. Reaction R00472 or R00473 then R10612. No gene is listed for this step.
6) (S)-Malate <=> Oxaloacetate. (S)-Malate + NAD+ <=> Oxaloacetate + NADH + H+ (R00342, EC 1.1.1.37). Catalysed by malate dehydrogenase: B7495_04120.

## Further reactions
Acetyl-CoA => Acetoacetyl-CoA. 2 Acetyl-CoA <=> CoA + Acetoacetyl-CoA (R00238, EC 2.3.1.9). Catalysed by acetyl-CoA C-acetyltransferase: B7495_09710.
Propanoyl-CoA => (S)-Methylmalonyl-CoA. ATP + Propanoyl-CoA + HCO3- <=> ADP + Orthophosphate + (S)-Methylmalonyl-CoA (R01859, EC 6.4.1.3). Catalysed by acetyl-CoA/propionyl-CoA/long-chain acyl-CoA carboxylase, biotin carboxylase, biotin carboxyl carrier protein: B7495_02935; propionyl-CoA/long-chain acyl-CoA carboxylase carboxyl transferase subunit: B7495_02970.
2-Phosphoglycolate => Glycolate. 2-Phosphoglycolate + H2O <=> Glycolate + Orthophosphate (R01334, EC 3.1.3.18). Catalysed by phosphoglycolate phosphatase: B7495_00370.
Glycolate + Oxygen <=> Glyoxylate + Hydrogen peroxide (R00475, EC 1.1.3.15). Catalysed by glycolate dehydrogenase FAD-linked subunit: B7495_06935.
Hydrogen peroxide => Oxygen. 2 Hydrogen peroxide <=> Oxygen + 2 H2O (R00009, EC 1.11.1.6). Catalysed by catalase: B7495_03605.
Glyoxylate + L-Glutamate => 2-Oxoglutarate + Glycine. Glycine + 2-Oxoglutarate <=> Glyoxylate + L-Glutamate (R00372, EC 2.6.1.-). Catalysed by 2-aminoadipate transaminase: B7495_17785.
Glyoxylate => Glycine. L-Alanine + Glyoxylate <=> Pyruvate + Glycine (R00369, EC 2.6.1.-). Catalysed by 2-aminoadipate transaminase: B7495_17785.
Glycine => L-Serine. 5,10-Methylenetetrahydrofolate + Glycine + H2O <=> Tetrahydrofolate + L-Serine (R00945, EC 2.1.2.1). Catalysed by glycine hydroxymethyltransferase: B7495_13805.
Glycine => Ammonia. Glycine + Tetrahydrofolate + NAD+ <=> 5,10-Methylenetetrahydrofolate + Ammonia + CO2 + NADH + H+ (R01221, EC 1.4.1.27). Catalysed by glycine cleavage system P protein (glycine dehydrogenase): gcvP (B7495_05025); dihydrolipoyl dehydrogenase: lpdA (B7495_08320); glycine cleavage system T protein (aminomethyltransferase): gcvT (B7495_05015); glycine cleavage system H protein: gcvH (B7495_05020).
2-Oxoglutarate + Glyoxylate => 2-Hydroxy-3-oxoadipate. 2-Hydroxy-3-oxoadipate + CO2 <=> 2-Oxoglutarate + Glyoxylate (R00474, EC 2.2.1.5). Catalysed by multifunctional 2-oxoglutarate metabolism enzyme: B7495_03420.
Glycolate => Glyoxylate. Glycolate + Acceptor <=> Glyoxylate + Reduced acceptor (R00476, EC 1.1.99.14). Catalysed by glycolate dehydrogenase FAD-linked subunit: B7495_06935.
L-Glutamate => L-Glutamine. ATP + L-Glutamate + Ammonia <=> ADP + Orthophosphate + L-Glutamine (R00253, EC 6.3.1.2). Catalysed by glutamine synthetase: B7495_06715, glnA (B7495_08275), glnA (B7495_08285).
D-Glycerate => 2-Phospho-D-glycerate. D-Glycerate + ATP <=> 2-Phospho-D-glycerate + ADP (R08572, EC 2.7.1.165). Catalysed by glycerate 2-kinase: B7495_01970.
Acetate => Acetyl-CoA. ATP + Acetate + CoA <=> AMP + Diphosphate + Acetyl-CoA (R00235, EC 6.2.1.1). Catalysed by acetyl-CoA synthetase: acs (B7495_02495), B7495_04975, B7495_06855, acs (B7495_16240).
4-Hydroxy-2-oxoglutarate <=> Pyruvate + Glyoxylate (R00470, EC 4.1.3.42). Catalysed by 2-dehydro-3-deoxyphosphogluconate aldolase / (4S)-4-hydroxy-2-oxoglutarate aldolase: B7495_14900.
N-Formylderivatives => Formate. Formamide + H2O <=> Formate + Ammonia (R00524, EC 3.5.1.49). Catalysed by formamidase: B7495_00170.
N-Formylderivatives => Formate. 10-Formyltetrahydrofolate + H2O <=> Formate + Tetrahydrofolate (R00944, EC 3.5.1.10). Catalysed by formyltetrahydrofolate deformylase: purU (B7495_13850).

## Other genes on the map
B7495_01495: malate synthase

## Modules complete in this genome
Glyoxylate cycle (M00012)
Glycine cleavage system (M00621)
